One subsystem of EMBL GEMs Moraxella oblonga NBRC 102422, a genome-scale metabolic model of Moraxella oblonga NBRC 102422: 4 reactions and 3 genes.
The model file names no subsystems; reactions are grouped by the subsystem or pathway that their identifiers have in BiGG, VMH, KEGG or MetaCyc, so a group may be only a fragment of its pathway.

1. GLYCL 2, EC 2.1.2.10
   CO2 + 5,10-Methylenetetrahydrofolate + NADH + Ammonium => Glycine + NAD+ + 5,6,7,8-Tetrahydrofolate  (cytosol)
   Genes: WP_066802319.1

2. NADH:flavorubredoxin oxidoreductase, EC 1.7.1.14
   H+ + NADH + 2 Nitric oxide => H2O + Nitrous oxide + NAD+  (cytosol)
   Genes: WP_066800816.1 and WP_066802006.1

3. Nitrate reductase (Menaquinol-8) (periplasm), EC 1.7.99.4
   Menaquinol 8 [cytosol] + Nitrate [periplasm] => Menaquinone 8 [cytosol] + H2O [periplasm] + Nitrite [periplasm]

4. Nitrite Reductase (Menaquinole-8, periplasm)
   3 Menaquinol 8 [cytosol] + 2 H+ [periplasm] + Nitrite [periplasm] => 3 Menaquinone 8 [cytosol] + 2 H2O [periplasm] + Ammonium [periplasm]

Subsystem: Nitrogen metabolism